C5-Branched dibasic acid metabolism - Serratia proteamaculans
KEGG pathway spe00660
Organism: Serratia proteamaculans (Prokaryotes > Bacteria > Enterobacteria > Serratia)
The steps and any description are KEGG's general ones. This genome's genes are matched to them by orthology.
Class: Metabolism > Carbohydrate metabolism

[Isoleucine biosynthesis, pyruvate => 2-oxobutanoate (module M00535, partly present)]
(1) Pyruvate => (R)-2-Methylmalate. Reaction R07399. No gene is listed for this step.
(2) (R)-2-Methylmalate <=> 2-Methylmaleate. (R)-2-Methylmalate <=> 2-Methylmaleate + H2O (R03896, EC 4.2.1.35). Catalysed by 3-isopropylmalate/(R)-2-methylmalate dehydratase large subunit: Spro_0743; 3-isopropylmalate/(R)-2-methylmalate dehydratase small subunit: Spro_0742.
(3) 2-Methylmaleate <=> D-erythro-3-Methylmalate. 2-Methylmaleate + H2O <=> D-erythro-3-Methylmalate (R03898, EC 4.2.1.35). Catalysed by 3-isopropylmalate/(R)-2-methylmalate dehydratase large subunit: Spro_0743; 3-isopropylmalate/(R)-2-methylmalate dehydratase small subunit: Spro_0742.
(4) D-erythro-3-Methylmalate <=> 2-Oxobutanoate. 2-Oxobutanoate + CO2 + NADH + H+ <=> D-erythro-3-Methylmalate + NAD+ (R00994, EC 1.1.1.85). Catalysed by 3-isopropylmalate dehydrogenase: Spro_0744.

[Further reactions]
Pyruvate => Parapyruvate. Parapyruvate <=> 2 Pyruvate (R00008, EC 4.1.3.17). Catalysed by 4-hydroxy-4-methyl-2-oxoglutarate aldolase: Spro_2091.
Pyruvate => (S)-2-Acetolactate. (S)-2-Acetolactate + CO2 <=> 2 Pyruvate (R00226, EC 2.2.1.6). Catalysed by acetolactate synthase I/II/III large subunit: Spro_0734, Spro_0748, Spro_3294, Spro_3432, Spro_3956, Spro_4760; acetolactate synthase I/III small subunit: Spro_0733, Spro_0749; acetolactate synthase II small subunit: Spro_4759.
(S)-2-Acetolactate => (R)-Acetoin. (S)-2-Acetolactate <=> (R)-Acetoin + CO2 (R02948, EC 4.1.1.5). Catalysed by acetolactate decarboxylase: Spro_3433.
Itaconate <=> Itaconyl-CoA. ATP + Itaconate + CoA <=> ADP + Orthophosphate + Itaconyl-CoA (R02404, EC 6.2.1.5). Catalysed by succinyl-CoA synthetase alpha subunit: Spro_1270; succinyl-CoA synthetase beta subunit: Spro_1269.
(3S)-Citramalyl-CoA <=> Itaconyl-CoA. (3S)-Citramalyl-CoA <=> Itaconyl-CoA + H2O (R02491, EC 4.2.1.56). Catalysed by itaconyl-CoA hydratase: Spro_3023.

[Compounds on the reference map, across all species]
Pyruvate; Acetyl-CoA; L-Glutamate; 2-Oxoglutarate; Acetate; Glyoxylate; Propanoyl-CoA; 2-Oxobutanoate; cis-Aconitate; Itaconate; Itaconyl-CoA; 4-Methylene-L-glutamate; (R)-Acetoin; (3S)-Citramalyl-CoA; 4-Methylene-L-glutamine; Mesaconate; 2-Methylmaleate; trans-Aconitate; (R)-2-Methylmalate; (S)-2-Methylmalate; 2-Hydroxyglutarate; Propanoyl phosphate; L-threo-3-Methylaspartate; (S)-2-Acetolactate; L-erythro-3-Methylmalyl-CoA; 2-Methylfumaryl-CoA; L-threo-3-Methylmalate; Methyloxaloacetate; D-threo-3-Methylmalate; D-erythro-3-Methylmalate; Parapyruvate; 4-Hydroxy-4-methylglutamate; 4-Methylene-2-oxoglutarate; 4-Methyl-L-glutamate; 2-Hydroxyparaconate

[Related pathways]
Glycolysis / Gluconeogenesis; Citrate cycle (TCA cycle); Alanine, aspartate and glutamate metabolism; Valine, leucine and isoleucine biosynthesis; Pyruvate metabolism; Propanoate metabolism; Nicotinate and nicotinamide metabolism
